[NiFe] hydrogenase maturation in Allobosea vaviloviae

Class: Protein modification. Proteins placed by automatic annotation (unreviewed entries).

Member. Genes: AE618_00870 (A0A0N0MDV9)
  C-terminal L-cysteinyl-[HypE protein] + carbamoyl phosphate + ATP + H2O = C-terminal S-carboxamide-L-cysteinyl-[HypE protein] + AMP + phosphate + diphosphate + H(+) [RHEA:55636]
